Transport, Outer Membrane in Microbacterium azadirachtae ARN176
Subsystem of EMBL GEMs Microbacterium azadirachtae ARN176, a genome-scale metabolic model of Microbacterium azadirachtae ARN176. It holds 10 reactions and 1 gene.
The model file names no subsystems; reactions are grouped by the subsystem or pathway that their identifiers have in BiGG, VMH, KEGG or MetaCyc, so a group may be only a fragment of its pathway.

1. Ketogluconate transport via diffusion  extracellular to periplasm (2DHGLCNtex)
   2-Dehydro-D-gluconate [extracellular space] <=> 2-Dehydro-D-gluconate [periplasm]

2. 4-hydroxybenzaldehyde transport via diffusion (extracellular to periplasm) (4HBALDtex)
   4-Hydroxybenzaldehyde [extracellular space] <=> 4-Hydroxybenzaldehyde [periplasm]

3. Adenosine transport via diffusion (extracellular to periplasm) (ADNtex)
   Adenosine [extracellular space] <=> Adenosine [periplasm]

4. Benzyl alcohol transport via diffusion (extraorganism to periplasm) (BZALCtex)
   Benzyl alcohol [periplasm] <=> Benzyl alcohol [extracellular space]

5. Catechol transport via diffusion  extracellular to periplasm (CATECHOLtex)
   Catechol [extracellular space] <=> Catechol [periplasm]

6. Deoxyadenosine transport via diffusion (extracellular to periplasm) (DADNtex)
   Deoxyadenosine [extracellular space] <=> Deoxyadenosine [periplasm]

7. Deoxycytidine transport via diffusion (extracellular to periplasm) (DCYTtex)
   Deoxycytidine [extracellular space] <=> Deoxycytidine [periplasm]

8. 4-hydroxyphenylacetate transport via diffusion (extracellular to periplasm) (HPAtex)
   4-Hydroxyphenylacetate [extracellular space] <=> 4-Hydroxyphenylacetate [periplasm]
   Genes: WP_045273597.1

9. Inosine transport via diffusion (extracellular to periplasm) (INStex)
   Inosine [extracellular space] <=> Inosine [periplasm]

10. Protoheme transport irreversible out via diffusion (periplasm to extracellular) (PHEMEtiex)
   Protoheme [periplasm] => Protoheme [extracellular space]